A KEGG organism pathway
Organism: Flavobacterium magnum (Prokaryotes > Bacteria > Bacteroidota > Flavobacterium)
Projected from a reference pathway through KEGG orthologs, so not all of it need apply to this organism.
Only part of this genome's gene assignments is listed here.

## Reaction sequence 1 (genes listed for only part of it)
1) L-Aspartate => 4-Phospho-L-aspartate. ATP + L-Aspartate <=> ADP + 4-Phospho-L-aspartate (R00480, EC 2.7.2.4). Catalysed by aspartate kinase: HYN48_02705; bifunctional aspartokinase / homoserine dehydrogenase 1: HYN48_08830.
2) 4-Phospho-L-aspartate => L-Aspartate 4-semialdehyde. L-Aspartate 4-semialdehyde + Orthophosphate + NADP+ <=> 4-Phospho-L-aspartate + NADPH + H+ (R02291, EC 1.2.1.11). Catalysed by aspartate-semialdehyde dehydrogenase: HYN48_04055.
3) L-Aspartate 4-semialdehyde => (2S,4S)-4-Hydroxy-2,3,4,5-tetrahydrodipicolinate. Reaction R10147.
4) (2S,4S)-4-Hydroxy-2,3,4,5-tetrahydrodipicolinate => 2,3,4,5-Tetrahydrodipicolinate. 2,3,4,5-Tetrahydrodipicolinate + NAD+ + H2O <=> (2S,4S)-4-Hydroxy-2,3,4,5-tetrahydrodipicolinate + NADH + H+ (R04198, EC 1.17.1.8). Catalysed by 4-hydroxy-tetrahydrodipicolinate reductase: dapB (HYN48_07645). Alternatively: 2,3,4,5-Tetrahydrodipicolinate + NADP+ + H2O <=> (2S,4S)-4-Hydroxy-2,3,4,5-tetrahydrodipicolinate + NADPH + H+ (R04199, EC 1.17.1.8). Catalysed by 4-hydroxy-tetrahydrodipicolinate reductase: dapB.
5) 2,3,4,5-Tetrahydrodipicolinate => N-Succinyl-2-L-amino-6-oxoheptanedioate. Reaction R04365.
6) N-Succinyl-2-L-amino-6-oxoheptanedioate <=> N-Succinyl-LL-2,6-diaminoheptanedioate. N-Succinyl-LL-2,6-diaminoheptanedioate + 2-Oxoglutarate <=> N-Succinyl-2-L-amino-6-oxoheptanedioate + L-Glutamate (R04475, EC 2.6.1.17). Catalysed by acetylornithine/N-succinyldiaminopimelate aminotransferase: HYN48_14775.
7) N-Succinyl-LL-2,6-diaminoheptanedioate => LL-2,6-Diaminoheptanedioate. Reaction R02734.
8) LL-2,6-Diaminoheptanedioate <=> meso-2,6-Diaminoheptanedioate. Reaction R02735.
9) meso-2,6-Diaminoheptanedioate => L-Lysine. meso-2,6-Diaminoheptanedioate <=> L-Lysine + CO2 (R00451, EC 4.1.1.20). Catalysed by diaminopimelate decarboxylase: lysA (HYN48_09080).

## Further reactions
  meso-2,6-Diaminoheptanedioate => UDP-N-acetylmuramoyl-L-alanyl-gamma-D-glutamyl-meso-2,6-diaminopimelate. ATP + UDP-N-acetylmuramoyl-L-alanyl-D-glutamate + meso-2,6-Diaminoheptanedioate <=> ADP + Orthophosphate + UDP-N-acetylmuramoyl-L-alanyl-gamma-D-glutamyl-meso-2,6-diaminopimelate (R02788, EC 6.3.2.13). Catalysed by UDP-N-acetylmuramoyl-L-alanyl-D-glutamate--2,6-diaminopimelate ligase: HYN48_01360.
  UDP-N-acetylmuramoyl-L-alanyl-gamma-D-glutamyl-meso-2,6-diaminopimelate => UDP-N-acetylmuramoyl-L-alanyl-D-glutamyl-6-carboxy-L-lysyl-D-alanyl-D-alanine. ATP + UDP-N-acetylmuramoyl-L-alanyl-gamma-D-glutamyl-meso-2,6-diaminopimelate + D-Alanyl-D-alanine <=> ADP + Orthophosphate + UDP-N-acetylmuramoyl-L-alanyl-D-glutamyl-6-carboxy-L-lysyl-D-alanyl-D-alanine (R04617, EC 6.3.2.10). Catalysed by Alr-MurF fusion protein: HYN48_04065; UDP-N-acetylmuramoyl-tripeptide--D-alanyl-D-alanine ligase: HYN48_06210.
  L-Homoserine <=> L-Aspartate 4-semialdehyde. L-Homoserine + NAD+ <=> L-Aspartate 4-semialdehyde + NADH + H+ (R01773, EC 1.1.1.3). Catalysed by bifunctional aspartokinase / homoserine dehydrogenase 1: HYN48_08830.
  L-Homoserine <=> L-Aspartate 4-semialdehyde. L-Homoserine + NADP+ <=> L-Aspartate 4-semialdehyde + NADPH + H+ (R01775, EC 1.1.1.3). Catalysed by bifunctional aspartokinase / homoserine dehydrogenase 1: HYN48_08830.

The pathway described above: Lysine biosynthesis - Flavobacterium magnum
KEGG pathway fmg00300
Class: Metabolism > Amino acid metabolism
